Pyrimidine metabolism in Prevotella heparinolytica
Subsystem of 28113.3 (emmamglass/ProbioticsAndWomensHealth), a genome-scale metabolic model of Prevotella heparinolytica. It holds 59 reactions and 52 genes.
The model file names no subsystems; reactions are grouped by the subsystem or pathway that their identifiers have in BiGG, VMH, KEGG or MetaCyc, so a group may be only a fragment of its pathway.
Identifiers like hhm:BN341_18130 are KEGG genes, often of other species, which seem to stand in for this genome's matching genes.

reaction | equation | compartment | EC | gene rule | PMID
rxn33242_c: CTP synthase | L-Glutamine + UTP + H2O + ATP => CTP + ADP + Phosphate + L-Glutamate + 2 H+ | cytosol | 6.3.4.2 | hhm:BN341_18130 or bhf:C3V43_03345 | -
rxn05235_c: 2'-Deoxyuridine 5'-Triphosphate:Oxydized-Thioredoxin 2'-Oxidoreductase | CTP + trdrd <=> H2O + dCTP + trdox | cytosol | 1.17.4.2 | cfm:BJL90_04050 | -
rxn01705_c: dCTP:cytidine 5'-phosphotransferase | dCTP + Cytidine <=> dCDP + CMP + H+ | cytosol | 2.7.1.48 | bhf:C3V43_03785 or bhf:C3V43_11140 | -
rxn01674_c: dCTP:uridine 5'-phosphotransferase | Uridine + dCTP <=> H+ + UMP + dCDP | cytosol | 2.7.1.48 | bhf:C3V43_03785 or bhf:C3V43_11140 | -
rxn31059_c: Rxnqt-4150 | UMP + H2O => Phosphate + Uridine | cytosol | 3.1.3.5 | bhf:C3V43_14465 or dun:FDZ78_08885 or acra:BSY15_3570 or bhf:C3V43_00525 or sala:ESZ53_08050 or fpla:A4U99_16375 or bhf:C3V43_11410 | -
rxn00715_c: ITP:uridine 5'-phosphotransferase | ITP + Uridine <=> H+ + IDP + UMP | cytosol | 2.7.1.48 | bhf:C3V43_03785 or bhf:C3V43_11140 | -
rxn00707_c: ITP:cytidine 5'-phosphotransferase | ITP + Cytidine <=> CMP + H+ + IDP | cytosol | 2.7.1.48 | bhf:C3V43_03785 or bhf:C3V43_11140 | -
rxn01679_c: dUTP:uridine 5'-phosphotransferase | Uridine + dUTP <=> dUDP + H+ + UMP | cytosol | 2.7.1.48 | bhf:C3V43_03785 or bhf:C3V43_11140 | -
rxn01370_c: dGTP:uridine 5'-phosphotransferase | dGTP + Uridine <=> H+ + UMP + dGDP | cytosol | 2.7.1.48 | bhf:C3V43_03785 or bhf:C3V43_11140 | -
rxn38833_c: GTP:uridine 5'-phosphotransferase | GTP + Uridine <=> GDP + H+ + UMP | cytosol | 2.7.1.48 | bhf:C3V43_03785 or bhf:C3V43_11140 | -
rxn00712_c: UTP:uridine 5'-phosphotransferase | UTP + Uridine <=> UDP + H+ + UMP | cytosol | 2.7.1.48 | bhf:C3V43_03785 or bhf:C3V43_11140 | -
rxn01516_c: dTTP:uridine 5'-phosphotransferase | Uridine + TTP <=> H+ + UMP + dTDP | cytosol | 2.7.1.48 | bhf:C3V43_03785 or bhf:C3V43_11140 | -
rxn38831_c: ATP:uridine 5'-phosphotransferase | ATP + Uridine <=> ADP + H+ + UMP | cytosol | 2.7.1.48 | bhf:C3V43_03785 or bhf:C3V43_11140 | -
rxn01129_c: dATP:uridine 5'-phosphotransferase | dATP + Uridine <=> H+ + UMP + dADP | cytosol | 2.7.1.48 | bhf:C3V43_03785 or bhf:C3V43_11140 | -
rxn32095_c: Ump Kinase | ATP + H+ + UMP <=> ADP + UDP | cytosol | 2.7.4.14, 2.7.4.22, 2.7.4.4 | bhf:C3V43_05830 or bhf:C3V43_07230 or eel:EUBELI_01147 | -
rxn01128_c: dATP:cytidine 5'-phosphotransferase | dATP + Cytidine <=> CMP + H+ + dADP | cytosol | 2.7.1.48 | bhf:C3V43_03785 or bhf:C3V43_11140 | -
rxn01515_c: dTTP:cytidine 5'-phosphotransferase | TTP + Cytidine <=> dTDP + CMP + H+ | cytosol | 2.7.1.48 | bhf:C3V43_03785 or bhf:C3V43_11140 | -
rxn01513_c: ATP:dTMP phosphotransferase | ATP + H+ + dTMP <=> ADP + dTDP | cytosol | 2.7.4.12, 2.7.4.13, 2.7.4.9 | - | -
rxn01510_c: dGTP:cytidine 5'-phosphotransferase | dGTP + Cytidine <=> CMP + H+ + dGDP | cytosol | 2.7.1.48 | bhf:C3V43_03785 or bhf:C3V43_11140 | -
rxn01706_c: dUTP:cytidine 5'-phosphotransferase | dUTP + Cytidine <=> CMP + H+ + dUDP | cytosol | 2.7.1.48 | bhf:C3V43_03785 or bhf:C3V43_11140 | -
rxn30431_c: 2'-Deoxyuridine 5'-diphosphate:oxidized-thioredoxin | UDP + trdrd <=> H2O + dUDP + trdox | cytosol | 1.17.4.1 | bhf:C3V43_10200 or bhf:C3V43_00130 or bhf:C3V43_10205 | -
rxn30430_c: 2'-Deoxycytidine diphosphate:oxidized-thioredoxin 2'-oxidoreductase | CDP + trdrd <=> H2O + dCDP + trdox | cytosol | 1.17.4.1 | bhf:C3V43_10200 or bhf:C3V43_00130 or bhf:C3V43_10205 | -
rxn28376_c: Cytidylate Kinase | ATP + H+ + dCMP <=> ADP + dCDP | cytosol | 2.7.4.14, 2.7.4.25 | bhf:C3V43_05830 or eel:EUBELI_01147 | -
rxn32758_c: Thioredoxin Reductase (Nadph) | NADPH + H+ + trdox <=> NADP + trdrd | cytosol | 1.6.4.5, 1.8.1.9 | sfu:Sfum_3874 or psim:KR76_26690 or bhf:C3V43_00720 or tfa:BW733_11380 or myn:MyAD_13165 or mhad:B586_16720 | -
rxn05236_c: 2'-Deoxyuridine 5'-Triphosphate:Oxydized-Thioredoxin 2'-Oxidoreductase | UTP + trdrd <=> H2O + dUTP + trdox | cytosol | 1.17.4.2 | cfm:BJL90_04050 | -
rxn32257_c: Dutp Pyrophosphatase | dUTP + H2O => dUMP + PPi + 2 H+ | cytosol | 3.6.1.19, 3.6.1.23 | bhf:C3V43_09545 or bun:Bun01g_36390 or bhf:C3V43_10665 | -
rxn29956_c: 5'-Nucleotidase (Dump) | H2O + dUMP => Deoxyuridine + Phosphate | cytosol | 3.1.3.5 | bhf:C3V43_14465 or dun:FDZ78_08885 or acra:BSY15_3570 or bhf:C3V43_00525 or sala:ESZ53_08050 or fpla:A4U99_16375 or bhf:C3V43_11410 | -
rxn01800_c: Deoxycytidine aminohydrolase | H2O + H+ + Deoxycytidine <=> NH3 + Deoxyuridine | cytosol | 3.5.4.14, 3.5.4.5 | bhf:C3V43_01380 | -
rxn01799_c: deoxyuridine:orthophosphate 2-deoxy-D-ribosyltransferase | Phosphate + Deoxyuridine <=> Uracil + deoxyribose-1-phosphate | cytosol | 2.4.2.1, 2.4.2.23, 2.4.2.3 | bhf:C3V43_14180 or bhf:C3V43_03530 | -
rxn29942_c: UMP diphosphorylase | Uracil + PRPP => PPi + H+ + UMP | cytosol | 2.4.2.9 | bhf:C3V43_09105 or jda:BW727_100809 | -
rxn01366_c: Uridine:Phosphate Alpha-D-Ribosyltransferase | Phosphate + Uridine <=> Uracil + Ribose 1-phosphate | cytosol | 2.4.2.2, 2.4.2.3 | bhf:C3V43_03530 | -
rxn01518_c: ATP:deoxyuridine 5'-phosphotransferase | ATP + Deoxyuridine <=> ADP + H+ + dUMP | cytosol | 2.7.1.21 | bhf:C3V43_11390 | -
rxn32556_c: 5,10-Methylenetetrahydrofolate:dUMP C-methyltransferase | 5-10-Methylenetetrahydrofolate + dUMP => dTMP + Dihydrofolate | cytosol | 2.1.1.45 | bhf:C3V43_05760 | -
rxn29955_c: 5'-nucleotidase (dTMP) | dTMP + H2O => Thymidine + Phosphate | cytosol | 3.1.3.35, 3.1.3.5 | bhf:C3V43_14465 or dun:FDZ78_08885 or acra:BSY15_3570 or bhf:C3V43_00525 or sala:ESZ53_08050 or fpla:A4U99_16375 or bhf:C3V43_11410 | -
rxn01143_c: ATP:thymidine 5'-phosphotransferase | Thymidine + ATP <=> dTMP + ADP + H+ | cytosol | 2.7.1.21 | bhf:C3V43_11390 | -
rxn31917_c: Dcmp Aminohydrolase | H2O + H+ + dCMP <=> NH3 + dUMP | cytosol | 3.5.4.12 | bhf:C3V43_05205 | -
rxn33463_c: Cytidine Deaminase | H2O + H+ + Cytidine <=> NH3 + Uridine | cytosol | 3.5.4.5 | bhf:C3V43_01380 | -
rxn32058_c: Utp:Ammonia Ligase (Adp-Forming) | ATP + NH3 + UTP => ADP + Phosphate + CTP + 2 H+ | cytosol | 6.3.4.2 | hhm:BN341_18130 or bhf:C3V43_03345 | -
rxn19341_c: 2',3'-Cyclic UMP 3'-nucleotidohydrolase | 2',3'-Cyclic UMP + H2O <=> 3'-UMP + H+ | cytosol | 3.1.4.16 | ova:OBV_40530 | -
rxn17767_c: 3'-nucleotidase (3'-UMP) | H2O + 3'-UMP => Uridine + Phosphate | cytosol | 3.1.3.6 | ova:OBV_40530 | -
rxn19340_c: 2',3'-Cyclic CMP 3'-nucleotidohydrolase | 2',3'-Cyclic CMP + H2O <=> 3'-CMP + H+ | cytosol | 3.1.4.16 | ova:OBV_40530 | -
rxn17766_c: 3'-nucleotidase (3'-cMP) | H2O + 3'-CMP => Cytidine + Phosphate | cytosol | 3.1.3.6 | ova:OBV_40530 | -
rxn00368_c: UTP:cytidine 5'-phosphotransferase | UTP + Cytidine <=> UDP + CMP + H+ | cytosol | 2.7.1.48 | bhf:C3V43_03785 or bhf:C3V43_11140 | -
rxn00365_c: ATP:cytidine 5'-phosphotransferase | ATP + Cytidine <=> ADP + CMP + H+ | cytosol | 2.7.1.-, 2.7.1.213, 2.7.1.48 | bhf:C3V43_03785 or bhf:C3V43_11140 | -
rxn00369_c: GTP:cytidine 5'-phosphotransferase | GTP + Cytidine <=> GDP + CMP + H+ | cytosol | 2.7.1.-, 2.7.1.48 | bhf:C3V43_03785 or bhf:C3V43_11140 | -
rxn29952_c: 5'-Nucleotidase (Dcmp) | dCMP + H2O => Deoxycytidine + Phosphate | cytosol | 3.1.3.-, 3.1.3.5 | bhf:C3V43_14465 or dun:FDZ78_08885 or acra:BSY15_3570 or bhf:C3V43_00525 or sala:ESZ53_08050 or fpla:A4U99_16375 or bhf:C3V43_11410 | -
rxn32982_c: Cytidine-5'-Monophosphate Phosphohydrolase | CMP + H2O => Phosphate + Cytidine | cytosol | 3.1.3.5, 3.1.3.91 | bhf:C3V43_14465 or dun:FDZ78_08885 or acra:BSY15_3570 or bhf:C3V43_00525 or sala:ESZ53_08050 or fpla:A4U99_16375 or bhf:C3V43_11410 | -
rxn38060_c: CARBPSYN-RXN | H2CO3 + H2O + 2 ATP + L-Glutamine => Carbamoylphosphate + 2 ADP + Phosphate + L-Glutamate + 2 H+ | cytosol | 6.3.5.5 | bhf:C3V43_02810 or bhf:C3V43_07635 or haxi:HAALTHF_04080n or bhf:C3V43_02805 | -
rxn35448_c: ASPCARBTRANS-RXN | L-Aspartate + Carbamoylphosphate => N-Carbamoyl-L-aspartate + Phosphate + H+ | cytosol | 2.1.3.2 | bhf:C3V43_04365 or bhf:C3V43_04370 | -
rxn35449_c: Dihydroorotase | H+ + N-Carbamoyl-L-aspartate <=> S-Dihydroorotate + H2O | cytosol | 3.5.2.3 | bhf:C3V43_05090 | -
rxn01361_c: (S)-Dihydroorotate:Nad+ Oxidoreductase | NAD + S-Dihydroorotate <=> Orotate + NADH + H+ | cytosol | 1.3.1.14, 1.3.3.2 | bhf:C3V43_03275 or tsu:Tresu_2513 or mhaz:BHR79_06370 | -
rxn38243_c: OPRT | Orotidylic acid + PPi + H+ <=> PRPP + Orotate | cytosol | 2.4.2.10 | bhf:C3V43_07355 | -
rxn38082_c: Dihydroorotate Dehydrogenase (Ambiguous) | O2 + S-Dihydroorotate => H2O2 + Orotate | cytosol | 1.3.3.1, 1.3.98.1 | bhf:C3V43_12950 | -
rxn27766_c: Cytidylate Kinase | ATP + CMP + H+ <=> ADP + CDP | cytosol | 2.7.4.14, 2.7.4.25 | bhf:C3V43_05830 or eel:EUBELI_01147 | -
rxn15049_c: Cytidine-5'-Monophosphate Phosphoribohydrolase | H2O + CMP <=> Cytosine + alpha-D-Ribose 5-phosphate | cytosol | 3.2.2.10 | zdf:AN401_14105 | -
rxn00717_c: Cytosine aminohydrolase | H2O + H+ + Cytosine => NH3 + Uracil | cytosol | 3.5.4.1 | loki:Lokiarch_40350 | -
rxn16149_c: 3-Hydroxypropionate:Nadp+ Oxidoreductase | Hydracrylic acid + NADP <=> 3-Oxopropanoate + NADPH + H+ | cytosol | 1.1.1.-, 1.1.1.298 | bhf:C3V43_13430 | -
rxn01025_c: 5-Methylcytosine aminohydrolase | 5-Methylcytosine + H2O + H+ <=> Thymine + NH3 | cytosol | 3.5.4.1 | loki:Lokiarch_40350 | -
rxn38244_c: ODCase | H+ + Orotidylic acid => CO2 + UMP | cytosol | 4.1.1.23 | bhf:C3V43_14030 | -

Genes: hhm:BN341_18130, bhf:C3V43_03345, bhf:C3V43_09545, bun:Bun01g_36390, bhf:C3V43_10665, ova:OBV_40530, bhf:C3V43_14465, dun:FDZ78_08885, acra:BSY15_3570, bhf:C3V43_00525, sala:ESZ53_08050, fpla:A4U99_16375, bhf:C3V43_11410, bhf:C3V43_09105, jda:BW727_100809, bhf:C3V43_03785, bhf:C3V43_11140, bhf:C3V43_02810, bhf:C3V43_07635, haxi:HAALTHF_04080n, bhf:C3V43_02805, bhf:C3V43_10200, bhf:C3V43_00130, bhf:C3V43_10205, bhf:C3V43_01380, bhf:C3V43_05760, bhf:C3V43_14180, bhf:C3V43_03530, sfu:Sfum_3874, psim:KR76_26690, bhf:C3V43_00720, tfa:BW733_11380, myn:MyAD_13165, mhad:B586_16720, bhf:C3V43_04365, bhf:C3V43_04370, bhf:C3V43_05830, eel:EUBELI_01147, bhf:C3V43_07230, bhf:C3V43_05205, bhf:C3V43_05090, bhf:C3V43_03275, tsu:Tresu_2513, mhaz:BHR79_06370, zdf:AN401_14105, bhf:C3V43_11390, bhf:C3V43_07355, bhf:C3V43_13430, bhf:C3V43_12950, loki:Lokiarch_40350, bhf:C3V43_14030, cfm:BJL90_04050